Steroid biosynthesis - Actinomadura citrea
KEGG pathway acir00100
Organism: Actinomadura citrea (Prokaryotes > Bacteria > Actinomycetota > Actinomadura)
Derived from the reference map by orthology, which does not show that the pathway is active here.
Class: Metabolism > Lipid metabolism

## Reactions
* Obtusifoliol => 4alpha-Methyl-5alpha-ergosta-8,14,24(28)-trien-3beta-ol. Obtusifoliol + 3 [Reduced NADPH---hemoprotein reductase] + 3 Oxygen <=> 4alpha-Methyl-5alpha-ergosta-8,14,24(28)-trien-3beta-ol + Formate + 3 [Oxidized NADPH---hemoprotein reductase] + 4 H2O (R05731, EC 1.14.14.154). Catalysed by sterol 14alpha-demethylase: OG979_06985.
* Lanosterol => 4,4-Dimethyl-5alpha-cholesta-8,14,24-trien-3beta-ol. Lanosterol + 3 [Reduced NADPH---hemoprotein reductase] + 3 Oxygen <=> 4,4-Dimethyl-5alpha-cholesta-8,14,24-trien-3beta-ol + Formate + 3 [Oxidized NADPH---hemoprotein reductase] + 4 H2O (R05640, EC 1.14.14.154). Catalysed by sterol 14alpha-demethylase: OG979_06985.
* Lanosterol => 4,4-Dimethyl-5alpha-cholesta-8,14,24-trien-3beta-ol. Lanosterol + 6 Reduced ferredoxin + 6 H+ + 3 Oxygen <=> 4,4-Dimethyl-5alpha-cholesta-8,14,24-trien-3beta-ol + Formate + 6 Oxidized ferredoxin + 4 H2O (R12323, EC 1.14.15.36). Catalysed by sterol 14alpha-demethylase: OG979_06985.
